MapMan bin: Vesicle trafficking > retrograde trafficking > Coat protein I (COPI) coatomer machinery > coat protein complex > subunit epsilon
Species: Lotus japonicus
Database: MapMan bin assignment (MapMan store resource 543)
Identifier: 22.2.1.1.3
Parent bin: Vesicle trafficking > retrograde trafficking > Coat protein I (COPI) coatomer machinery > coat protein complex

Genes assigned to this bin (1):
- lotjagi6g1v0264200
